Glycine biosynthesis in Centipeda infelix ATCC 43532

Class: Amino-acid biosynthesis. Proteins placed by automatic annotation (unreviewed entries).

Sub-pathway: glycine from L-serine
Step 1 of 1: glycine hydroxymethyltransferase (EC 2.1.2.1). Genes: glyA (HMPREF9334_01178, G5GPJ7)
  (6R)-5,10-methylene-5,6,7,8-tetrahydrofolate + glycine + H2O = (6S)-5,6,7,8-tetrahydrofolate + L-serine [RHEA:15481]
